Organism: Companilactobacillus heilongjiangensis. Proteins placed by automatic annotation (unreviewed entries).

Sub-pathway: (S)-lactate from pyruvate
Step 1 of 1: L-lactate dehydrogenase (EC 1.1.1.27). Genes: ldh (JP39_01730, A0A0K2LA81)
  (S)-lactate + NAD(+) = pyruvate + NADH + H(+) [RHEA:23444]

Pathway: pyruvate fermentation to lactate (fermentation) in Companilactobacillus heilongjiangensis.
